L-lysine biosynthesis via DAP pathway in Thermocrinis albus DSM 14484

Class: Amino-acid biosynthesis. Proteins placed by automatic annotation (unreviewed entries).

Sub-pathway: (S)-tetrahydrodipicolinate from L-aspartate
Step 1 of 4: aspartate kinase (EC 2.7.2.4). Genes: Thal_0354 (D3SPA2)
  L-aspartate + ATP = 4-phospho-L-aspartate + ADP [RHEA:23776]
Step 2 of 4: aspartate-semialdehyde dehydrogenase (EC 1.2.1.11). Genes: asd (Thal_1516, D3SN15)
  L-aspartate 4-semialdehyde + phosphate + NADP(+) = 4-phospho-L-aspartate + NADPH + H(+) [RHEA:24284]
Step 3 of 4: 4-hydroxy-tetrahydrodipicolinate synthase (EC 4.3.3.7). Genes: dapA (Thal_0052, D3SNF3)
  L-aspartate 4-semialdehyde + pyruvate = (2S,4S)-4-hydroxy-2,3,4,5-tetrahydrodipicolinate + H2O + H(+) [RHEA:34171]
Step 4 of 4: 4-hydroxy-tetrahydrodipicolinate reductase (EC 1.17.1.8). Genes: dapB (Thal_1007, D3SLK9)
  (S)-2,3,4,5-tetrahydrodipicolinate + NAD(+) + H2O = (2S,4S)-4-hydroxy-2,3,4,5-tetrahydrodipicolinate + NADH + H(+) [RHEA:35323]
  (S)-2,3,4,5-tetrahydrodipicolinate + NADP(+) + H2O = (2S,4S)-4-hydroxy-2,3,4,5-tetrahydrodipicolinate + NADPH + H(+) [RHEA:35331]

Sub-pathway: LL-2,6-diaminopimelate from (S)-tetrahydrodipicolinate (aminotransferase route)
Step 1 of 1: LL-diaminopimelate aminotransferase (EC 2.6.1.83). Genes: dapL (Thal_1518, D3SN17)
  (2S,6S)-2,6-diaminopimelate + 2-oxoglutarate = (S)-2,3,4,5-tetrahydrodipicolinate + L-glutamate + H2O + H(+) [RHEA:23988]

Sub-pathway: DL-2,6-diaminopimelate from LL-2,6-diaminopimelate
Step 1 of 1: diaminopimelate epimerase (EC 5.1.1.7). Genes: dapF (Thal_1287, D3SMD8)
  (2S,6S)-2,6-diaminopimelate = meso-2,6-diaminopimelate [RHEA:15393]

Sub-pathway: L-lysine from DL-2,6-diaminopimelate
Step 1 of 1: diaminopimelate decarboxylase (EC 4.1.1.20). Genes: lysA (Thal_0829, D3SL32)
  meso-2,6-diaminopimelate + H(+) = L-lysine + CO2 [RHEA:15101]
